A KEGG organism pathway
Organism: Borrelia coriaceae (Prokaryotes > Bacteria > Spirochaetota > Borrelia)
Derived from the reference map by orthology, which does not show that the pathway is active here.
Only part of this genome's gene assignments is listed here.

Interactions and regulation (reference wiring, genes placed by orthology):
  beta-Lactam antibiotics inhibits mrdA.
  beta-Lactam antibiotics indirectly activates bcCo53_000326 [oppA].

Genes:
  mrdA (bcCo53_000721): penicillin-binding protein 2 [K05515; EC 3.4.16.4]
  bcCo53_000326: peptide ABC transporter substrate-binding protein [K15580]

This pathway is beta-Lactam resistance - Borrelia coriaceae.
KEGG pathway bcoi01501
Class: Human Diseases > Drug resistance: antimicrobial
